Peptidoglycan recycling in Roseovarius litorisediminis

Class: Cell wall biogenesis. Proteins placed by automatic annotation (unreviewed entries).

Member: anhydro-N-acetylmuramic acid kinase (EC 2.7.1.170). Genes: anmK (PEL8287_00509, A0A1Y5RF04)
  1,6-anhydro-N-acetyl-beta-muramate + ATP + H2O = N-acetyl-D-muramate 6-phosphate + ADP + H(+) [RHEA:24952]
